Pathway: Glycosaminoglycan biosynthesis - heparan sulfate / heparin - Euwallacea similis
KEGG pathway esim00534
Organism: Euwallacea similis (Eukaryotes > Animals > Insects > Coleoptera)
Genes are placed on KEGG's reference pathway by orthology. The organism may not use every step.
Class: Metabolism > Glycan biosynthesis and metabolism

## Glycosaminoglycan biosynthesis, linkage tetrasaccharide (module M00057, complete in this genome)
1. [Protein]-L-serine => (Xyl)1 (Ser)1. UDP-D-xylose + [Protein]-L-serine <=> UDP + G00154 (R05925, EC 2.4.2.26). Catalysed by protein xylosyltransferase: oxt (136411770).
2. (Xyl)1 (Ser)1 => (Gal)1 (Xyl)1 (Ser)1. UDP-D-galactose + G00154 <=> UDP + G00155 (R05926, EC 2.4.1.133). Catalysed by xylosylprotein 4-beta-galactosyltransferase: beta4GalT7 (136416715).
3. (Gal)1 (Xyl)1 (Ser)1 => (Gal)2 (Xyl)1 (Ser)1. UDP-D-galactose + G00155 <=> UDP + G00156 (R05927, EC 2.4.1.134). Catalysed by galactosylxylosylprotein 3-beta-galactosyltransferase: beta3GalTII (136418428).
4. (Gal)2 (Xyl)1 (Ser)1 => (Gal)2 (GlcA)1 (Xyl)1 (Ser)1. UDP-D-glucuronate + G00156 <=> UDP + G00157 (R05928, EC 2.4.1.135). Catalysed by galactosylgalactosylxylosylprotein 3-beta-glucuronosyltransferase 3: GlcAT-I (136413317).

## Glycosaminoglycan biosynthesis, heparan sulfate backbone (module M00059, complete in this genome)
1. (Gal)2 (GlcA)1 (Xyl)1 (Ser)1 => (Gal)2 (GlcA)1 (GlcNAc)1 (Xyl)1 (Ser)1. UDP-N-acetyl-D-glucosamine + G00157 <=> UDP + G00162 (R05930, EC 2.4.1.223). Catalysed by alpha-1,4-N-acetylglucosaminyltransferase EXTL3: botv (136407995).
2. (Gal)2 (GlcA)1 (GlcNAc)1 (Xyl)1 (Ser)1 => (Gal)2 (GlcA)2 (GlcNAc)1 (Xyl)1 (Ser)1. UDP-D-glucuronate + G00162 <=> UDP + G00163 (R05935, EC 2.4.1.225). Catalysed by glucuronyl/N-acetylglucosaminyl transferase EXT1: ttv (136410253); glucuronyl/N-acetylglucosaminyl transferase EXT2: sotv (136410316).
3. (Gal)2 (GlcA)2 (GlcNAc)1 (Xyl)1 (Ser)1 => (Gal)2 (GlcA)2 (GlcNAc)2 (Xyl)1 (Ser)1. UDP-N-acetyl-D-glucosamine + G00163 <=> UDP + G00164 (R05936, EC 2.4.1.224). Catalysed by alpha-1,4-N-acetylglucosaminyltransferase EXTL3: botv.

## Further reactions
- G00164 + UDP-D-glucuronate <=> G00165 + UDP (R10138, EC 2.4.1.225). Catalysed by glucuronyl/N-acetylglucosaminyl transferase EXT1: ttv; glucuronyl/N-acetylglucosaminyl transferase EXT2: sotv.
- G00165 + UDP-N-acetyl-D-glucosamine <=> G13062 + UDP (R10139, EC 2.4.1.224). Catalysed by glucuronyl/N-acetylglucosaminyl transferase EXT1: ttv; glucuronyl/N-acetylglucosaminyl transferase EXT2: sotv.

## Other genes on the map
- sfl (136408008): (RefSeq) bifunctional heparan sulfate N-deacetylase/N-sulfotransferase [K02577; EC 3.5.1.-, 2.8.2.8]
- Hsepi (136410001): (RefSeq) D-glucuronyl C5-epimerase B [K01793; EC 5.1.3.17]
- Hs2st (136412282): (RefSeq) heparin sulfate O-sulfotransferase [K02513; EC 2.8.2.-]
- Hs6st (136415680): (RefSeq) heparan-sulfate 6-O-sulfotransferase 2 [K02514; EC 2.8.2.-]
- Hs3st-B (136411385): (RefSeq) heparan sulfate glucosamine 3-O-sulfotransferase 3A1 [K07809; EC 2.8.2.30]
- Hs3st-A (136413416): (RefSeq) heparan sulfate glucosamine 3-O-sulfotransferase 1 [K08104; EC 2.8.2.23]

## Modules complete in this genome
- Glycosaminoglycan biosynthesis, linkage tetrasaccharide (M00057)
- Glycosaminoglycan biosynthesis, heparan sulfate backbone (M00059)
